Mitsuaria_sp__H24L5A_SEED_model (LuisSoares/MMinte): Peptidoglycan biosynthesis
Organism: Mitsuaria sp. H24L5A
7 reactions and 5 genes.
The model file names no subsystems; reactions are grouped by the subsystem or pathway that their identifiers have in BiGG, VMH, KEGG or MetaCyc, so a group may be only a fragment of its pathway.

- ATP + L-Lysine + UDP-N-acetylmuramoyl-L-alanyl-D-glutamate <-> ADP + Phosphate + H+ + UDP-N-acetylmuramoyl-L-alanyl-D-glutamyl-L-lysine in the cytosol_0. UDP N acetylmuramoyl L alanyl D glutamate L lysine gamma ligase ADP forming (EC 6.3.2.7), encoded by fig|557855.3.peg.3848.
- H2O + Bactoprenyl diphosphate -> Phosphate + 2 H+ + Undecaprenylphosphate in the cytosol_0. Undecaprenyl-diphosphate phosphohydrolase (EC 3.6.1.27), encoded by fig|557855.3.peg.4395.
- Undecaprenylphosphate + UDPMurAc(oyl-L-Ala-D-gamma-Glu-L-Lys-D-Ala-D-Ala) <-> UMP + MurAc(oyl-L-Ala-D-gamma-Glu-L-Lys-D-Ala-D-Ala)-diphospho- undecaprenol in the cytosol_0. UDPMurAcoyl L Ala D gamma Glu L Lys D Ala D Ala undecaprenyl phosphate phospho N acetylmuramoyl pentapeptide transferase (EC 2.7.8.13), encoded by fig|557855.3.peg.4637.
- Undecaprenylphosphate + UDP-N-acetylmuramoyl-L-alanyl-D-glutamyl-6-carboxy-L-lysyl-D-alanyl- D-alanine <-> UMP + Undecaprenyl-diphospho-N-acetylmuramoyl-L-alanyl-D-glutamyl-meso-2-6-diaminopimeloyl-D-alanyl-D-alanine in the cytosol_0. UDP N acetylmuramoyl L alanyl gamma D glutamyl meso 2 6 diaminopimeloyl D alanyl D alanine undecaprenyl phosphate phospho N acetylmuramoyl pentapeptide transferase (EC 2.7.8.13), encoded by fig|557855.3.peg.4637.
- UDP-N-acetylglucosamine + Undecaprenyl-diphospho-N-acetylmuramoyl-L-alanyl-D-glutamyl-meso-2-6-diaminopimeloyl-D-alanyl-D-alanine <-> UDP + Undecaprenyl-diphospho-N-acetylmuramoyl--N-acetylglucosamine-L-ala-D-glu-meso-2-6-diaminopimeloyl-D-ala-D-ala in the cytosol_0. UDP N acetyl D glucosamine undecaprenyl diphospho N acetylmuramoyl L alanyl gamma D glutamyl meso 2 6 diaminopimeloyl D alanyl D alanine 4 beta N acetylglucosaminlytransferase (EC 2.4.1.227), encoded by fig|557855.3.peg.4634.
- UDP-N-acetylglucosamine + MurAc(oyl-L-Ala-D-gamma-Glu-L-Lys-D-Ala-D-Ala)-diphospho- undecaprenol <-> UDP + Undecaprenyl-diphospho-N-acetylmuramoyl-(N-acetylglucosamine)-L-alanyl-gamma-D-glutamyl-L-lysyl-D-alanyl-D-alanine in the cytosol_0. UDP N acetyl D glucosamine N acetyl alpha D muramyloyl L Ala gamma D Glu L Lys D Ala D Ala diphosphoundecaprenol 4 beta N acetylglucosaminlytransferase (EC 2.4.1.227), encoded by fig|557855.3.peg.4634.
- ATP + NH3 + Undecaprenyl-diphospho-N-acetylmuramoyl-(N-acetylglucosamine)-L-alanyl-gamma-D-glutamyl-L-lysyl-D-alanyl-D-alanine -> ADP + Phosphate + H+ + Undecaprenyl-diphospho-N-acetylmuramoyl-(N-acetylglucosamine)-L-alanyl-D-isoglutaminyl-L-lysyl-D-alanyl-D-alanine in the cytosol_0. Undecaprenyl diphospho N acetylmuramoyl N acetylglucosamine L alanyl gamma D glutamyl L lysyl D alanyl D alanine ammonia ligase ADP forming (EC 6.3.5.-), encoded by fig|557855.3.peg.4296.

Genes: fig|557855.3.peg.4634, fig|557855.3.peg.4637, fig|557855.3.peg.3848, fig|557855.3.peg.4296, fig|557855.3.peg.4395